Pathway: RNA polymerase - Kwoniella shivajii
KEGG pathway ksh03020
Organism: Kwoniella shivajii (Eukaryotes > Fungi > Basidiomycetes > Tremellomycetes)
Derived from the reference map by orthology, which does not show that the pathway is active here.
Class: Genetic Information Processing > Transcription

[Genes]
IL334_004791 (87956922): (RefSeq) DNA-directed RNA polymerase II subunit RPB2 [K03010; EC 2.7.7.6]
IL334_005344 (87957475): (RefSeq) DNA-directed RNA polymerase II subunit RPB1 [K03006; EC 2.7.7.6]
IL334_005182 (87957313): (RefSeq) uncharacterized protein [K03011]
IL334_004075 (87956206): (RefSeq) uncharacterized protein [K03008]
IL334_007947 (87960077): (RefSeq) uncharacterized protein [K03012]
IL334_002116 (87954247): (RefSeq) uncharacterized protein [K03015]
IL334_003537 (87955668): (RefSeq) uncharacterized protein [K03017]
IL334_005104 (87957235): (RefSeq) uncharacterized protein [K03021; EC 2.7.7.6]
IL334_006135 (87958265): (RefSeq) uncharacterized protein [K03018; EC 2.7.7.6]
IL334_003934 (87956065): (RefSeq) uncharacterized protein [K03020]
IL334_004776 (87956907): (RefSeq) uncharacterized protein [K03027]
IL334_005184 (87957315): (RefSeq) uncharacterized protein [K03023]
IL334_006373 (87958503): (RefSeq) uncharacterized protein [K03026]
IL334_007668 (87959798): (RefSeq) uncharacterized protein [K14721]
IL334_005859 (87957989): (RefSeq) uncharacterized protein [K03025]
IL334_001390 (87953521): (RefSeq) uncharacterized protein [K03024]
IL334_001596 (87953727): (RefSeq) uncharacterized protein [K03022]
IL334_005564 (87957695): (RefSeq) uncharacterized protein [K03019]
IL334_005854 (87957984): (RefSeq) uncharacterized protein [K03002; EC 2.7.7.6]
IL334_004803 (87956934): (RefSeq) uncharacterized protein [K02999; EC 2.7.7.6]
IL334_007770 (87959900): (RefSeq) uncharacterized protein [K03000]
IL334_000670 (87952801): (RefSeq) uncharacterized protein [K03004]
IL334_003936 (87956067): (RefSeq) uncharacterized protein [K03005]
IL334_007587 (87959717): (RefSeq) uncharacterized protein [K03013]
IL334_006766 (87958896): (RefSeq) uncharacterized protein [K03014]
IL334_007224 (87959354): (RefSeq) uncharacterized protein [K03016]
IL334_002110 (87954241): (RefSeq) uncharacterized protein [K03009]
IL334_003867 (87955998): (RefSeq) DNA-directed RNA polymerase I, II, and III subunit rpabc5 [K03007]
